Organism: Streptomyces formicae. Proteins placed by automatic annotation (unreviewed entries).

Sub-pathway: 5-phospho-alpha-D-ribose 1-diphosphate from D-ribose 5-phosphate (route I)
Step 1 of 1: ribose-phosphate diphosphokinase (EC 2.7.6.1). Genes: prs (KY5_3325, A0A291QA31)
  D-ribose 5-phosphate + ATP = 5-phospho-alpha-D-ribose 1-diphosphate + AMP + H(+) [RHEA:15609]

Pathway: 5-phospho-alpha-D-ribose 1-diphosphate biosynthesis (metabolic intermediate biosynthesis) in Streptomyces formicae.
